Vesicle trafficking > post-Golgi trafficking > vesicle tethering > RAB-GTPase membrane association > RAB-GDI displacement factor (GDF) activities
Triticum turgidum, MapMan bin assignment (PLAZA 5.0)

Identifier: 22.3.4.4.3
Parent bin: Vesicle trafficking > post-Golgi trafficking > vesicle tethering > RAB-GTPase membrane association
Child terms with annotated genes: Vesicle trafficking > post-Golgi trafficking > vesicle tethering > RAB-GTPase membrane association > RAB-GDI displacement factor (GDF) activities > A-class Rab-GDF protein (4); Vesicle trafficking > post-Golgi trafficking > vesicle tethering > RAB-GTPase membrane association > RAB-GDI displacement factor (GDF) activities > B-G-class Rab-GDF protein (12); Vesicle trafficking > post-Golgi trafficking > vesicle tethering > RAB-GTPase membrane association > RAB-GDI displacement factor (GDF) activities > H-class Rab-GDF protein (1)

Vesicle trafficking > post-Golgi trafficking > vesicle tethering > RAB-GTPase membrane association > RAB-GDI displacement factor (GDF) activities > A-class Rab-GDF protein (4):
TRITD1Bv1G160940 TRITD3Av1G226220 TRITD1Av1G175120 TRITD3Bv1G205260

Vesicle trafficking > post-Golgi trafficking > vesicle tethering > RAB-GTPase membrane association > RAB-GDI displacement factor (GDF) activities > B-G-class Rab-GDF protein (12):
TRITD1Av1G059110, TRITD1Av1G181480, TRITD1Bv1G066080, TRITD3Av1G031620, TRITD3Av1G213430, TRITD4Av1G141980, TRITD4Bv1G059920, TRITD5Av1G113700, TRITD5Av1G220410, TRITD5Bv1G094360, TRITD5Bv1G196190, TRITD5Bv1G218120

Vesicle trafficking > post-Golgi trafficking > vesicle tethering > RAB-GTPase membrane association > RAB-GDI displacement factor (GDF) activities > H-class Rab-GDF protein (1):
TRITD5Bv1G101630
